Pentose phosphate pathway in Exilibacterium tricleocarpae

Class: Carbohydrate degradation. Proteins placed by automatic annotation (unreviewed entries).

Sub-pathway: D-ribose 5-phosphate from D-ribulose 5-phosphate (non-oxidative stage)
Step 1 of 1: ribose-5-phosphate isomerase (EC 5.3.1.6). Genes: rpiA (FKG94_23155, A0A545SXK3)
  aldehydo-D-ribose 5-phosphate = D-ribulose 5-phosphate [RHEA:14657]

Sub-pathway: D-glyceraldehyde 3-phosphate and beta-D-fructose 6-phosphate from D-ribose 5-phosphate and D-xylulose 5-phosphate (non-oxidative stage)
Step 2 of 3: transaldolase (EC 2.2.1.2). Genes: tal (FKG94_11825, A0A545TNA3)
  D-sedoheptulose 7-phosphate + D-glyceraldehyde 3-phosphate = D-erythrose 4-phosphate + beta-D-fructose 6-phosphate [RHEA:17053]

Sub-pathway: D-ribulose 5-phosphate from D-glucose 6-phosphate (oxidative stage)
Step 1 of 3: glucose-6-phosphate dehydrogenase (NADP(+)) (EC 1.1.1.49); glucose-6-phosphate dehydrogenase [NAD(P)(+)] (EC 1.1.1.363). Genes: zwf (FKG94_24800, A0A545SS04), zwf (FKG94_03415, A0A545U717)
  D-glucose 6-phosphate + NADP(+) = 6-phospho-D-glucono-1,5-lactone + NADPH + H(+) [RHEA:15841]
Step 2 of 3: 6-phosphogluconolactonase (EC 3.1.1.31). Genes: pgl (FKG94_03435, A0A545U722)
  6-phospho-D-glucono-1,5-lactone + H2O = 6-phospho-D-gluconate + H(+) [RHEA:12556]
